TRNA-queuosine biosynthesis in Xenorhabdus poinarii G6

Class: tRNA modification. Proteins placed by automatic annotation (unreviewed entries).

Member: preQ1 synthase (EC 1.7.1.13). Genes: queF (XPG1_2740, A0A068R544)
  7-aminomethyl-7-carbaguanine + 2 NADP(+) = 7-cyano-7-carbaguanine + 2 NADPH + 3 H(+) [RHEA:13409]
Member: tRNA-guanosine(34) preQ1 transglycosylase (EC 2.4.2.29). Genes: tgt (XPG1_0426, A0A068QZH8)
  7-aminomethyl-7-carbaguanine + guanosine(34) in tRNA = 7-aminomethyl-7-carbaguanosine(34) in tRNA + guanine [RHEA:24104]
Member: S-adenosylmethionine:tRNA ribosyltransferase-isomerase (EC 2.4.99.17). Genes: queA (XPG1_0425, A0A068R1T6)
  7-aminomethyl-7-carbaguanosine(34) in tRNA + S-adenosyl-L-methionine = epoxyqueuosine(34) in tRNA + adenine + L-methionine + 2 H(+) [RHEA:32155]
Member: epoxyqueuosine reductase (EC 1.17.99.6). Genes: queH (XPG1_0796, A0A068R0K5), yjeS (XPG1_3440, A0A068R815)
  epoxyqueuosine(34) in tRNA + AH2 = queuosine(34) in tRNA + A + H2O [RHEA:32159]
